Organism: Sorghum bicolor
Source: PlantRegMap (part 1 of 4)
Method: promoter scan with the factor's binding motif, no further support

Genes with the motif in their promoter (6010):
Sobic.001G508700, Sobic.002G417500, Sobic.009G056200, Sobic.005G134200, Sobic.009G250700, Sobic.010G155600, Sobic.004G038100, Sobic.009G013100, Sobic.003G057366, Sobic.001G300750, Sobic.K002300, Sobic.001G226100, Sobic.008G049250, Sobic.010G044200, Sobic.003G328700, Sobic.004G165800, Sobic.004G247200, Sobic.004G306200, Sobic.002G248201, Sobic.001G151400, Sobic.005G021200, Sobic.001G067800, Sobic.004G312900, Sobic.008G006900, Sobic.009G155050,
Sobic.010G223800, Sobic.001G291500, Sobic.001G064600, Sobic.009G127500, Sobic.004G274000, Sobic.009G179700, Sobic.010G041400, Sobic.007G041800, Sobic.004G186200, Sobic.009G231700, Sobic.006G200650, Sobic.008G023801, Sobic.006G050700, Sobic.007G217000, Sobic.006G075700, Sobic.010G227400, Sobic.005G155800, Sobic.010G097400, Sobic.005G096300, Sobic.003G045551, Sobic.003G177200, Sobic.009G206100, Sobic.008G054000, Sobic.007G007800, Sobic.001G010600,
Sobic.009G068400, Sobic.001G089600, Sobic.003G392425, Sobic.004G028700, Sobic.008G175100, Sobic.001G176200, Sobic.004G007600, Sobic.001G075700, Sobic.008G118700, Sobic.007G066808, Sobic.007G141380, Sobic.006G178800, Sobic.002G083500, Sobic.002G047000, Sobic.002G073350, Sobic.002G143766, Sobic.009G163100, Sobic.K003100, Sobic.004G349700, Sobic.007G072901, Sobic.009G092100, Sobic.004G142000, Sobic.001G305900, Sobic.007G066932, Sobic.005G061300,
Sobic.004G077400, Sobic.010G203200, Sobic.002G189400, Sobic.001G488950, Sobic.005G084850, Sobic.010G136400, Sobic.001G335000, Sobic.008G014500, Sobic.003G407600, Sobic.009G073300, Sobic.005G002000, Sobic.010G125833, Sobic.008G098164, Sobic.001G261537, Sobic.002G388100, Sobic.006G004200, Sobic.010G034500, Sobic.009G134200, Sobic.003G166875, Sobic.010G225300, Sobic.002G377200, Sobic.010G163800, Sobic.008G035600, Sobic.004G216001, Sobic.006G155500,
Sobic.001G101000, Sobic.005G212201, Sobic.004G334501, Sobic.004G197200, Sobic.003G393200, Sobic.009G062800, Sobic.004G305800, Sobic.010G268400, Sobic.008G174900, Sobic.001G482900, Sobic.010G104100, Sobic.004G172800, Sobic.004G068200, Sobic.003G180300, Sobic.006G189600, Sobic.003G383900, Sobic.010G261000, Sobic.010G277700, Sobic.002G389600, Sobic.002G269300, Sobic.010G203100, Sobic.003G161900, Sobic.002G399700, Sobic.002G071400, Sobic.010G263400,
Sobic.001G152150, Sobic.001G414650, Sobic.003G002400, Sobic.001G408100, Sobic.001G327100, Sobic.005G221550, Sobic.002G317700, Sobic.002G081900, Sobic.006G162500, Sobic.010G095000, Sobic.001G009400, Sobic.005G172900, Sobic.005G120433, Sobic.002G191100, Sobic.007G100700, Sobic.001G084000, Sobic.003G407100, Sobic.004G313500, Sobic.001G477700, Sobic.006G279100, Sobic.001G187000, Sobic.004G154200, Sobic.006G167700, Sobic.001G440900, Sobic.010G192800,
Sobic.007G030800, Sobic.009G222500, Sobic.004G332000, Sobic.001G204400, Sobic.010G172633, Sobic.004G075200, Sobic.005G048400, Sobic.008G190800, Sobic.007G215300, Sobic.001G032300, Sobic.004G037600, Sobic.006G194400, Sobic.005G085500, Sobic.007G081900, Sobic.002G314600, Sobic.005G146966, Sobic.003G119000, Sobic.008G083600, Sobic.004G031800, Sobic.006G279200, Sobic.005G061100, Sobic.008G064800, Sobic.005G132501, Sobic.003G319300, Sobic.004G210000,
Sobic.006G082900, Sobic.009G158100, Sobic.001G388700, Sobic.010G142650, Sobic.010G027400, Sobic.002G036300, Sobic.006G259100, Sobic.010G135200, Sobic.006G244500, Sobic.003G184400, Sobic.002G227200, Sobic.007G011200, Sobic.002G020900, Sobic.004G207100, Sobic.008G036100, Sobic.002G001000, Sobic.003G026100, Sobic.002G043201, Sobic.003G213900, Sobic.001G323900, Sobic.001G270200, Sobic.010G266500, Sobic.005G208500, Sobic.002G136800, Sobic.004G298200,
Sobic.003G244600, Sobic.010G014900, Sobic.006G278000, Sobic.005G113533, Sobic.002G143900, Sobic.001G106900, Sobic.010G144700, Sobic.001G384200, Sobic.007G025300, Sobic.003G237300, Sobic.007G107900, Sobic.008G110800, Sobic.005G169700, Sobic.001G237500, Sobic.006G182100, Sobic.001G416900, Sobic.003G291500, Sobic.009G170050, Sobic.001G183401, Sobic.004G118700, Sobic.002G219500, Sobic.002G357100, Sobic.003G433100, Sobic.010G140600, Sobic.001G505900,
Sobic.001G407100, Sobic.001G298100, Sobic.003G331100, Sobic.009G018000, Sobic.006G050400, Sobic.006G000700, Sobic.008G097500, Sobic.009G044700, Sobic.001G221200, Sobic.003G055000, Sobic.001G361300, Sobic.009G030200, Sobic.003G293200, Sobic.003G197300, Sobic.004G236550, Sobic.007G092300, Sobic.005G196450, Sobic.009G001800, Sobic.005G228501, Sobic.001G380100, Sobic.003G119600, Sobic.001G094300, Sobic.010G177300, Sobic.003G095100, Sobic.004G276300,
Sobic.001G514300, Sobic.004G079500, Sobic.009G034200, Sobic.001G116700, Sobic.008G049100, Sobic.010G005000, Sobic.010G255400, Sobic.005G115500, Sobic.004G170400, Sobic.005G011000, Sobic.003G014900, Sobic.008G100950, Sobic.001G260300, Sobic.010G209600, Sobic.005G114500, Sobic.004G244000, Sobic.005G183000, Sobic.006G112500, Sobic.010G176550, Sobic.006G043300, Sobic.009G058500, Sobic.006G058300, Sobic.004G165200, Sobic.001G507900, Sobic.001G149600,
Sobic.002G326800, Sobic.001G170600, Sobic.010G205900, Sobic.006G273150, Sobic.006G247900, Sobic.003G310700, Sobic.006G133900, Sobic.001G169000, Sobic.004G066800, Sobic.001G456900, Sobic.006G092800, Sobic.003G296250, Sobic.004G272400, Sobic.002G375600, Sobic.001G423200, Sobic.001G482200, Sobic.004G212200, Sobic.003G280700, Sobic.002G425900, Sobic.007G058300, Sobic.010G229100, Sobic.010G117850, Sobic.009G024700, Sobic.010G160850, Sobic.004G120600,
Sobic.001G268200, Sobic.003G272000, Sobic.001G196950, Sobic.007G071200, Sobic.007G070400, Sobic.003G439700, Sobic.008G152300, Sobic.006G128700, Sobic.003G065600, Sobic.008G006100, Sobic.009G001900, Sobic.005G124300, Sobic.010G235500, Sobic.004G354000, Sobic.002G005800, Sobic.009G092900, Sobic.003G374000, Sobic.001G153600, Sobic.005G137000, Sobic.009G115800, Sobic.002G181400, Sobic.005G126600, Sobic.001G521700, Sobic.006G189100, Sobic.003G250400,
Sobic.002G042800, Sobic.003G064700, Sobic.004G309300, Sobic.006G241700, Sobic.005G140500, Sobic.002G158000, Sobic.005G006701, Sobic.010G120200, Sobic.008G010600, Sobic.004G218500, Sobic.009G128800, Sobic.002G019900, Sobic.004G027300, Sobic.009G203800, Sobic.009G146100, Sobic.003G075500, Sobic.004G340500, Sobic.001G094900, Sobic.007G164400, Sobic.002G073700, Sobic.004G304550, Sobic.008G030200, Sobic.004G045700, Sobic.009G247601, Sobic.004G076400,
Sobic.010G276500, Sobic.007G067616, Sobic.007G092700, Sobic.002G325000, Sobic.010G222400, Sobic.009G132000, Sobic.004G234832, Sobic.002G329600, Sobic.003G440700, Sobic.001G370100, Sobic.005G028600, Sobic.002G213800, Sobic.001G071600, Sobic.002G108100, Sobic.002G241400, Sobic.005G168500, Sobic.002G270800, Sobic.001G032800, Sobic.010G152700, Sobic.001G282000, Sobic.010G078700, Sobic.009G153600, Sobic.004G124100, Sobic.001G029900, Sobic.004G128500,
Sobic.009G162100, Sobic.008G188600, Sobic.007G212200, Sobic.006G005400, Sobic.007G104932, Sobic.001G319650, Sobic.008G024900, Sobic.001G175600, Sobic.007G158900, Sobic.002G064900, Sobic.008G087900, Sobic.005G169500, Sobic.005G030600, Sobic.001G114700, Sobic.009G098501, Sobic.002G282400, Sobic.004G188000, Sobic.004G282500, Sobic.005G010900, Sobic.001G132400, Sobic.004G152501, Sobic.002G254800, Sobic.002G009800, Sobic.010G056900, Sobic.008G058400,
Sobic.006G263600, Sobic.004G105500, Sobic.007G077400, Sobic.006G275000, Sobic.004G029800, Sobic.006G267400, Sobic.001G157000, Sobic.007G037700, Sobic.002G083800, Sobic.010G089600, Sobic.005G031800, Sobic.001G012200, Sobic.006G041266, Sobic.006G024500, Sobic.001G429600, Sobic.010G132900, Sobic.002G256800, Sobic.006G092600, Sobic.004G352100, Sobic.005G149500, Sobic.001G112400, Sobic.001G517600, Sobic.009G142900, Sobic.006G228100, Sobic.001G021700,
Sobic.005G156600, Sobic.007G021700, Sobic.003G016700, Sobic.004G168600, Sobic.003G238600, Sobic.009G059700, Sobic.008G029300, Sobic.002G161000, Sobic.001G102300, Sobic.010G040200, Sobic.003G258900, Sobic.001G149901, Sobic.003G376200, Sobic.003G260400, Sobic.003G363100, Sobic.001G332700, Sobic.009G046900, Sobic.002G161800, Sobic.010G109400, Sobic.003G365500, Sobic.003G216600, Sobic.006G270600, Sobic.002G322600, Sobic.004G332600, Sobic.001G112350,
Sobic.003G290300, Sobic.008G101900, Sobic.003G102700, Sobic.010G092801, Sobic.001G016700, Sobic.009G188700, Sobic.005G006400, Sobic.008G151600, Sobic.001G349100, Sobic.001G477400, Sobic.003G029100, Sobic.007G111700, Sobic.004G099050, Sobic.007G067008, Sobic.009G206900, Sobic.009G042400, Sobic.001G130400, Sobic.004G050600, Sobic.006G159600, Sobic.003G267400, Sobic.010G054000, Sobic.009G120400, Sobic.001G427000, Sobic.003G310400, Sobic.010G003800,
Sobic.008G007000, Sobic.006G143800, Sobic.006G021000, Sobic.007G051400, Sobic.005G072700, Sobic.007G189500, Sobic.005G147500, Sobic.009G011500, Sobic.002G247200, Sobic.003G272600, Sobic.006G041866, Sobic.010G074100, Sobic.006G047400, Sobic.006G060000, Sobic.005G217000, Sobic.010G164300, Sobic.002G424800, Sobic.009G141900, Sobic.005G168900, Sobic.003G434100, Sobic.004G116500, Sobic.003G274400, Sobic.002G289900, Sobic.002G048501, Sobic.009G256500,
Sobic.003G050400, Sobic.009G104000, Sobic.008G179400, Sobic.007G226300, Sobic.005G106900, Sobic.001G281100, Sobic.009G190700, Sobic.002G051800, Sobic.009G184800, Sobic.003G241050, Sobic.007G069700, Sobic.009G199800, Sobic.001G442800, Sobic.006G272200, Sobic.005G211301, Sobic.010G005600, Sobic.007G010200, Sobic.001G159900, Sobic.004G302500, Sobic.002G214900, Sobic.002G170666, Sobic.007G117200, Sobic.006G031600, Sobic.006G049700, Sobic.006G129100,
Sobic.009G214100, Sobic.009G246500, Sobic.001G105600, Sobic.009G105400, Sobic.010G117600, Sobic.001G252200, Sobic.001G393700, Sobic.002G403833, Sobic.001G011300, Sobic.010G070100, Sobic.009G198100, Sobic.003G236100, Sobic.006G011200, Sobic.004G315100, Sobic.001G159250, Sobic.005G196300, Sobic.006G190800, Sobic.002G028500, Sobic.002G023100, Sobic.001G427500, Sobic.003G298500, Sobic.002G419800, Sobic.002G051600, Sobic.003G353700, Sobic.003G444600,
Sobic.001G221100, Sobic.008G144800, Sobic.008G176266, Sobic.002G357950, Sobic.008G067100, Sobic.002G203600, Sobic.004G156800, Sobic.004G028400, Sobic.007G096800, Sobic.008G023500, Sobic.003G212100, Sobic.003G284100, Sobic.001G345700, Sobic.002G142600, Sobic.005G228600, Sobic.001G012100, Sobic.002G277432, Sobic.008G035000, Sobic.002G059000, Sobic.007G095850, Sobic.002G431000, Sobic.003G424100, Sobic.009G048800, Sobic.001G091400, Sobic.008G180400,
Sobic.007G080500, Sobic.002G125200, Sobic.008G038100, Sobic.010G024900, Sobic.002G359600, Sobic.010G253000, Sobic.004G225200, Sobic.009G121000, Sobic.009G120200, Sobic.003G250600, Sobic.001G343100, Sobic.006G205300, Sobic.009G078700, Sobic.001G041600, Sobic.009G025400, Sobic.009G042300, Sobic.002G377900, Sobic.004G107100, Sobic.001G252800, Sobic.003G002300, Sobic.007G210900, Sobic.001G152280, Sobic.002G256200, Sobic.010G260800, Sobic.004G232800,
Sobic.002G189900, Sobic.001G376100, Sobic.010G040800, Sobic.009G221900, Sobic.002G246300, Sobic.004G195900, Sobic.001G348100, Sobic.005G003001, Sobic.010G093300, Sobic.001G254150, Sobic.009G085300, Sobic.006G082300, Sobic.009G016800, Sobic.003G109100, Sobic.002G220200, Sobic.004G244700, Sobic.010G225950, Sobic.002G381900, Sobic.002G230500, Sobic.006G015800, Sobic.001G252500, Sobic.010G220600, Sobic.004G359700, Sobic.010G191800, Sobic.007G146700,
Sobic.003G201500, Sobic.002G162400, Sobic.003G091700, Sobic.009G002300, Sobic.007G124700, Sobic.003G126300, Sobic.001G214900, Sobic.004G103300, Sobic.002G183750, Sobic.010G222600, Sobic.010G256400, Sobic.005G109101, Sobic.004G358100, Sobic.002G327600, Sobic.005G172100, Sobic.004G208301, Sobic.009G208900, Sobic.004G046900, Sobic.002G075900, Sobic.008G127250, Sobic.002G248001, Sobic.003G217400, Sobic.009G214800, Sobic.003G332300, Sobic.004G269100,
Sobic.001G473100, Sobic.002G042200, Sobic.002G272000, Sobic.010G093100, Sobic.010G030800, Sobic.004G034500, Sobic.010G274300, Sobic.004G208201, Sobic.010G034900, Sobic.010G016100, Sobic.001G329901, Sobic.001G341600, Sobic.009G207900, Sobic.006G060800, Sobic.007G183050, Sobic.007G109700, Sobic.003G209200, Sobic.001G179560, Sobic.005G178700, Sobic.002G087400, Sobic.004G020000, Sobic.010G157700, Sobic.008G184900, Sobic.007G184600, Sobic.009G102250,
Sobic.003G013100, Sobic.005G150100, Sobic.006G196000, Sobic.010G168200, Sobic.001G480000, Sobic.004G150200, Sobic.001G525400, Sobic.005G149300, Sobic.009G227900, Sobic.003G053700, Sobic.009G187100, Sobic.009G005100, Sobic.008G088872, Sobic.005G021950, Sobic.003G006200, Sobic.002G063533, Sobic.009G057000, Sobic.002G364700, Sobic.009G054400, Sobic.003G352100, Sobic.010G137500, Sobic.005G122800, Sobic.009G019550, Sobic.006G280500, Sobic.008G051100,
Sobic.004G006000, Sobic.003G387900, Sobic.001G398800, Sobic.009G077250, Sobic.002G061400, Sobic.007G111800, Sobic.001G527300, Sobic.002G075700, Sobic.010G219800, Sobic.003G279500, Sobic.007G102000, Sobic.007G090537, Sobic.002G132900, Sobic.001G510800, Sobic.005G004300, Sobic.010G122300, Sobic.001G232300, Sobic.001G292400, Sobic.009G014900, Sobic.003G382200, Sobic.010G219100, Sobic.005G146800, Sobic.003G070700, Sobic.009G064000, Sobic.005G147700,
Sobic.004G334700, Sobic.001G497900, Sobic.010G165100, Sobic.002G194800, Sobic.005G060000, Sobic.004G042200, Sobic.007G107100, Sobic.010G148501, Sobic.007G028500, Sobic.002G004200, Sobic.006G269800, Sobic.002G150400, Sobic.004G324800, Sobic.003G239800, Sobic.007G183100, Sobic.004G067600, Sobic.003G114800, Sobic.001G475800, Sobic.001G321300, Sobic.008G044500, Sobic.002G057550, Sobic.006G123650, Sobic.006G094800, Sobic.002G187801, Sobic.003G350100,
Sobic.008G095200, Sobic.007G085800, Sobic.010G008400, Sobic.006G169950, Sobic.001G176400, Sobic.005G037000, Sobic.006G261400, Sobic.010G075800, Sobic.003G149400, Sobic.007G114700, Sobic.009G006200, Sobic.003G225700, Sobic.009G220200, Sobic.003G252000, Sobic.009G175800, Sobic.005G231201, Sobic.008G034700, Sobic.007G004100, Sobic.005G115800, Sobic.003G411900, Sobic.001G338400, Sobic.003G114100, Sobic.002G183800, Sobic.006G054900, Sobic.005G112100,
Sobic.010G223600, Sobic.005G181500, Sobic.005G212700, Sobic.001G103400, Sobic.004G070100, Sobic.009G161300, Sobic.007G102500, Sobic.001G320400, Sobic.001G321000, Sobic.006G268600, Sobic.006G222901, Sobic.004G012501, Sobic.001G188600, Sobic.010G138700, Sobic.005G182100, Sobic.007G070700, Sobic.006G278950, Sobic.003G146100, Sobic.003G150000, Sobic.008G127300, Sobic.004G324100, Sobic.001G108350, Sobic.001G396900, Sobic.006G142850, Sobic.004G332300,
Sobic.001G151000, Sobic.003G252900, Sobic.005G152250, Sobic.008G165100, Sobic.002G021200, Sobic.004G308700, Sobic.001G167800, Sobic.004G169800, Sobic.010G211100, Sobic.001G201900, Sobic.009G138900, Sobic.002G035800, Sobic.001G328850, Sobic.004G190900, Sobic.002G287300, Sobic.001G371000, Sobic.003G000200, Sobic.003G100000, Sobic.002G184400, Sobic.001G014300, Sobic.004G104100, Sobic.008G001600, Sobic.002G211900, Sobic.008G097900, Sobic.010G133566,
Sobic.001G423666, Sobic.005G080900, Sobic.003G004600, Sobic.004G006400, Sobic.008G027000, Sobic.002G032000, Sobic.010G183300, Sobic.003G116850, Sobic.010G158900, Sobic.004G255400, Sobic.009G176100, Sobic.008G124700, Sobic.004G235700, Sobic.002G016250, Sobic.003G418500, Sobic.005G118000, Sobic.007G069750, Sobic.002G298400, Sobic.004G095800, Sobic.006G139501, Sobic.005G006100, Sobic.005G129800, Sobic.002G032033, Sobic.003G286500, Sobic.005G122300,
Sobic.002G236100, Sobic.004G302200, Sobic.005G024600, Sobic.003G396500, Sobic.004G030300, Sobic.002G144275, Sobic.001G009000, Sobic.001G271300, Sobic.008G036400, Sobic.004G276500, Sobic.001G186700, Sobic.K004800, Sobic.005G056600, Sobic.004G002300, Sobic.009G018100, Sobic.003G442000, Sobic.002G171700, Sobic.002G377000, Sobic.004G328601, Sobic.005G110472, Sobic.008G032300, Sobic.009G254900, Sobic.K026200, Sobic.004G190700, Sobic.004G129800,
Sobic.007G017400, Sobic.005G203200, Sobic.004G148900, Sobic.002G273200, Sobic.010G269300, Sobic.006G067000, Sobic.005G052300, Sobic.008G078400, Sobic.007G208300, Sobic.002G091100, Sobic.008G011700, Sobic.001G067850, Sobic.003G056400, Sobic.006G006600, Sobic.001G491100, Sobic.001G149100, Sobic.003G253650, Sobic.006G103400, Sobic.007G209200, Sobic.009G074800, Sobic.004G184800, Sobic.002G004800, Sobic.001G282100, Sobic.002G428900, Sobic.006G148200,
Sobic.004G278400, Sobic.005G069166, Sobic.003G069750, Sobic.002G142950, Sobic.005G042700, Sobic.004G081400, Sobic.008G080900, Sobic.007G008100, Sobic.010G249600, Sobic.006G020000, Sobic.009G047800, Sobic.003G099300, Sobic.010G256300, Sobic.003G000800, Sobic.001G542150, Sobic.001G009100, Sobic.003G413000, Sobic.008G078100, Sobic.001G518000, Sobic.005G207900, Sobic.004G265900, Sobic.001G369101, Sobic.001G395300, Sobic.001G310166, Sobic.009G219900,
Sobic.010G121300, Sobic.005G005300, Sobic.003G304500, Sobic.008G113300, Sobic.010G036301, Sobic.003G433400, Sobic.002G122200, Sobic.003G296700, Sobic.003G153000, Sobic.009G066600, Sobic.005G126501, Sobic.009G068800, Sobic.003G334100, Sobic.004G326800, Sobic.001G127200, Sobic.003G418766, Sobic.002G017800, Sobic.002G161900, Sobic.007G227401, Sobic.008G141300, Sobic.001G013701, Sobic.004G248900, Sobic.006G033800, Sobic.008G112600, Sobic.002G030650,
Sobic.005G082740, Sobic.003G120700, Sobic.002G017100, Sobic.007G162800, Sobic.010G147100, Sobic.008G037100, Sobic.008G038801, Sobic.006G027000, Sobic.005G108000, Sobic.007G201400, Sobic.005G200300, Sobic.004G245100, Sobic.005G015300, Sobic.007G133400, Sobic.005G029300, Sobic.001G321600, Sobic.004G286100, Sobic.006G024700, Sobic.001G376501, Sobic.002G051200, Sobic.002G042700, Sobic.009G211400, Sobic.001G475200, Sobic.006G242000, Sobic.005G171800,
Sobic.004G279200, Sobic.005G005700, Sobic.003G003600, Sobic.006G278600, Sobic.001G384000, Sobic.007G203400, Sobic.002G167300, Sobic.002G228800, Sobic.008G110101, Sobic.004G231600, Sobic.007G211500, Sobic.009G080600, Sobic.010G220500, Sobic.009G034100, Sobic.002G379800, Sobic.009G227400, Sobic.005G175900, Sobic.003G161700, Sobic.007G178500, Sobic.010G158832, Sobic.004G041100, Sobic.001G519400, Sobic.001G043200, Sobic.003G366500, Sobic.006G038700,
Sobic.002G313900, Sobic.006G100266, Sobic.002G005600, Sobic.003G382500, Sobic.005G065800, Sobic.003G045600, Sobic.005G025400, Sobic.006G028900, Sobic.006G278100, Sobic.008G018700, Sobic.004G090300, Sobic.004G242500, Sobic.005G120466, Sobic.001G535000, Sobic.003G329100, Sobic.001G519700, Sobic.004G285000, Sobic.006G007650, Sobic.003G120400, Sobic.008G025600, Sobic.007G120100, Sobic.005G078500, Sobic.001G145550, Sobic.005G094700, Sobic.004G157200,
Sobic.003G069100, Sobic.001G095566, Sobic.010G139600, Sobic.002G082300, Sobic.001G257700, Sobic.003G203500, Sobic.009G251700, Sobic.003G203800, Sobic.001G371200, Sobic.008G164900, Sobic.001G342400, Sobic.001G002100, Sobic.001G370400, Sobic.005G118500, Sobic.003G436900, Sobic.001G411300, Sobic.003G265400, Sobic.009G042900, Sobic.003G253350, Sobic.004G260100, Sobic.002G134001, Sobic.001G065200, Sobic.003G311400, Sobic.003G338500, Sobic.009G147500,
Sobic.009G060300, Sobic.005G167100, Sobic.005G164200, Sobic.010G056800, Sobic.004G345001, Sobic.003G126400, Sobic.005G075000, Sobic.001G220600, Sobic.009G097100, Sobic.002G336800, Sobic.001G470200, Sobic.010G003700, Sobic.001G056200, Sobic.008G151300, Sobic.007G023200, Sobic.003G371250, Sobic.010G279450, Sobic.010G043250, Sobic.001G048900, Sobic.001G123600, Sobic.002G076450, Sobic.001G004500, Sobic.004G057700, Sobic.001G399200, Sobic.001G043800,
Sobic.003G134400, Sobic.002G096000, Sobic.003G277100, Sobic.002G248500, Sobic.005G088500, Sobic.003G205000, Sobic.004G050000, Sobic.001G441500, Sobic.004G195300, Sobic.004G345100, Sobic.002G032066, Sobic.004G108100, Sobic.010G217466, Sobic.003G174500, Sobic.008G024100, Sobic.007G072000, Sobic.010G022500, Sobic.010G132200, Sobic.007G169566, Sobic.002G025200, Sobic.007G119200, Sobic.005G007600, Sobic.002G179900, Sobic.007G134100, Sobic.003G059750,
Sobic.002G361600, Sobic.001G034300, Sobic.001G088400, Sobic.010G141001, Sobic.003G195700, Sobic.006G009400, Sobic.002G383050, Sobic.009G025600, Sobic.001G402701, Sobic.003G296100, Sobic.010G182500, Sobic.001G174150, Sobic.006G036201, Sobic.010G178300, Sobic.003G050600, Sobic.008G022500, Sobic.007G123000, Sobic.007G117700, Sobic.007G184800, Sobic.010G057100, Sobic.009G110500, Sobic.001G387900, Sobic.003G266400, Sobic.002G287900, Sobic.003G050000,
Sobic.009G031450, Sobic.001G167000, Sobic.007G139100, Sobic.002G313500, Sobic.008G110000, Sobic.010G183400, Sobic.003G269300, Sobic.010G204700, Sobic.006G208100, Sobic.002G154700, Sobic.004G249800, Sobic.008G170250, Sobic.003G162100, Sobic.003G312600, Sobic.005G191600, Sobic.002G076500, Sobic.002G081500, Sobic.003G198850, Sobic.001G060500, Sobic.008G143400, Sobic.001G319100, Sobic.003G197000, Sobic.003G259100, Sobic.010G011000, Sobic.003G152900,
Sobic.006G002700, Sobic.001G200200, Sobic.003G091200, Sobic.010G002500, Sobic.002G255400, Sobic.004G155800, Sobic.007G116150, Sobic.006G102400, Sobic.007G095200, Sobic.006G144700, Sobic.007G064250, Sobic.008G114700, Sobic.010G262400, Sobic.010G270200, Sobic.001G454900, Sobic.003G213700, Sobic.003G391800, Sobic.003G295800, Sobic.001G293100, Sobic.003G044800, Sobic.001G165700, Sobic.004G148200, Sobic.004G271200, Sobic.005G082950, Sobic.001G305550,
Sobic.002G115000, Sobic.007G190100, Sobic.002G154100, Sobic.003G074900, Sobic.006G062200, Sobic.005G150400, Sobic.004G274600, Sobic.009G173400, Sobic.004G306900, Sobic.009G227100, Sobic.006G278200, Sobic.003G195600, Sobic.010G041600, Sobic.004G055400, Sobic.002G019200, Sobic.004G152900, Sobic.007G130701, Sobic.006G076400, Sobic.004G018500, Sobic.009G255100, Sobic.010G119600, Sobic.009G001300, Sobic.006G216800, Sobic.004G268400, Sobic.001G430600,
Sobic.001G003400, Sobic.005G172700, Sobic.002G336900, Sobic.007G101600, Sobic.002G428400, Sobic.005G005600, Sobic.010G008800, Sobic.004G262300, Sobic.008G052900, Sobic.002G240100, Sobic.001G368700, Sobic.004G065700, Sobic.003G229500, Sobic.003G062200, Sobic.010G041900, Sobic.010G077500, Sobic.003G173600, Sobic.001G073900, Sobic.002G282600, Sobic.001G486400, Sobic.006G005950, Sobic.004G355401, Sobic.006G021400, Sobic.010G076000, Sobic.006G187401,
Sobic.001G209000, Sobic.005G064200, Sobic.002G154551, Sobic.003G195500, Sobic.003G040300, Sobic.003G018400, Sobic.010G275800, Sobic.010G110500, Sobic.001G448400, Sobic.009G259100, Sobic.005G115400, Sobic.004G083250, Sobic.001G294600, Sobic.002G063500, Sobic.001G230050, Sobic.010G245000, Sobic.003G342800, Sobic.009G250500, Sobic.010G005200, Sobic.002G197000, Sobic.003G267300, Sobic.005G016800, Sobic.008G100700, Sobic.010G107800, Sobic.008G002400,
Sobic.001G073600, Sobic.004G169501, Sobic.008G084000, Sobic.003G045501, Sobic.002G257100, Sobic.003G398900, Sobic.001G345366, Sobic.006G173200, Sobic.007G181000, Sobic.004G243600, Sobic.001G025900, Sobic.003G127001, Sobic.003G415600, Sobic.010G045700, Sobic.007G197100, Sobic.009G007700, Sobic.001G032550, Sobic.005G150250, Sobic.002G401566, Sobic.004G269800, Sobic.006G077600, Sobic.005G068500, Sobic.007G168700, Sobic.005G036400, Sobic.003G033000,
Sobic.009G155200, Sobic.009G206300, Sobic.001G243600, Sobic.010G121800, Sobic.001G250800, Sobic.008G042100, Sobic.009G166650, Sobic.007G119800, Sobic.006G142925, Sobic.003G426750, Sobic.010G060600, Sobic.007G171400, Sobic.004G089901, Sobic.010G255100, Sobic.007G167800, Sobic.008G084700, Sobic.002G393900, Sobic.006G039800, Sobic.005G027250, Sobic.001G177500, Sobic.009G101800, Sobic.002G149000, Sobic.007G210600, Sobic.010G272501, Sobic.001G344700,
Sobic.007G045600, Sobic.005G155100, Sobic.001G212900, Sobic.009G045300, Sobic.002G200000, Sobic.010G205000, Sobic.001G110400, Sobic.003G089400, Sobic.009G098200, Sobic.004G200800, Sobic.001G513100, Sobic.010G217700, Sobic.009G012100, Sobic.007G220500, Sobic.003G171100, Sobic.006G130100, Sobic.002G293900, Sobic.006G230300, Sobic.001G395100, Sobic.001G287500, Sobic.002G168150, Sobic.001G500600, Sobic.006G159900, Sobic.002G266200, Sobic.002G387800,
Sobic.006G237700, Sobic.007G090454, Sobic.006G138300, Sobic.006G056000, Sobic.010G118200, Sobic.001G161800, Sobic.006G179800, Sobic.001G261521, Sobic.005G197900, Sobic.006G281200, Sobic.006G160300, Sobic.006G112700, Sobic.009G191700, Sobic.007G060550, Sobic.004G029601, Sobic.004G359100, Sobic.006G119400, Sobic.001G342000, Sobic.004G256000, Sobic.005G210200, Sobic.003G434300, Sobic.002G084500, Sobic.004G318900, Sobic.008G028533, Sobic.002G079000,
Sobic.004G216800, Sobic.003G220900, Sobic.003G351401, Sobic.006G019100, Sobic.010G217100, Sobic.007G212400, Sobic.009G223400, Sobic.002G042000, Sobic.005G144400, Sobic.004G237400, Sobic.005G082700, Sobic.003G314000, Sobic.008G091728, Sobic.001G344450, Sobic.001G147200, Sobic.001G484500, Sobic.007G224200, Sobic.005G092600, Sobic.003G401000, Sobic.004G032400, Sobic.007G146900, Sobic.009G045500, Sobic.009G213900, Sobic.002G125000, Sobic.009G257800,
Sobic.007G016600, Sobic.002G078400, Sobic.008G191900, Sobic.001G240900, Sobic.002G105800, Sobic.004G128900, Sobic.008G115600, Sobic.004G356900, Sobic.001G218400, Sobic.003G194500, Sobic.004G018800, Sobic.K006100, Sobic.010G211400, Sobic.002G049900, Sobic.004G352900, Sobic.010G135600, Sobic.010G091000, Sobic.003G368100, Sobic.003G075200, Sobic.004G310700, Sobic.007G066566, Sobic.009G138200, Sobic.002G146100, Sobic.001G261549, Sobic.010G072400,
Sobic.003G404800, Sobic.008G050700, Sobic.008G126700, Sobic.008G107500, Sobic.007G166701, Sobic.009G114200, Sobic.001G014000, Sobic.002G233200, Sobic.006G110600, Sobic.002G233600, Sobic.003G294900, Sobic.008G118000, Sobic.002G129200, Sobic.007G224500, Sobic.004G272900, Sobic.002G086500, Sobic.005G125800, Sobic.001G486900, Sobic.002G175500, Sobic.002G414400, Sobic.005G118700, Sobic.001G023500, Sobic.008G173300, Sobic.003G104600, Sobic.007G052100,
Sobic.003G044300, Sobic.008G181000, Sobic.010G175350, Sobic.002G246200, Sobic.004G096600, Sobic.006G154100, Sobic.004G123400, Sobic.001G242000, Sobic.003G084900, Sobic.K015800, Sobic.001G261452, Sobic.010G264100, Sobic.005G166432, Sobic.009G199100, Sobic.010G156800, Sobic.001G290600, Sobic.001G167701, Sobic.007G224000, Sobic.007G125900, Sobic.001G534400, Sobic.008G125900, Sobic.004G302900, Sobic.007G082000, Sobic.002G029100, Sobic.001G375100,
Sobic.003G039700, Sobic.006G258600, Sobic.008G153400, Sobic.003G061000, Sobic.005G093600, Sobic.001G023800, Sobic.009G159900, Sobic.001G501300, Sobic.003G003450, Sobic.009G084300, Sobic.003G249300, Sobic.002G105501, Sobic.009G044600, Sobic.004G170600, Sobic.009G027350, Sobic.004G319500, Sobic.003G036300, Sobic.001G485300, Sobic.009G118300, Sobic.003G439100, Sobic.006G145700, Sobic.009G252300, Sobic.001G289100, Sobic.002G181066, Sobic.005G087400,
Sobic.010G270800, Sobic.004G282933, Sobic.004G206900, Sobic.002G178900, Sobic.007G151400, Sobic.003G089200, Sobic.007G214050, Sobic.001G233100, Sobic.006G270000, Sobic.001G028400, Sobic.003G164000, Sobic.006G224100, Sobic.005G065100, Sobic.003G319700, Sobic.004G171300, Sobic.010G053900, Sobic.010G208750, Sobic.003G282901, Sobic.001G174700, Sobic.003G259200, Sobic.001G268550, Sobic.007G146001, Sobic.003G207800, Sobic.006G068350, Sobic.004G238801,
Sobic.002G102200, Sobic.006G221101, Sobic.003G039900, Sobic.004G031200, Sobic.003G129100, Sobic.001G429950, Sobic.006G227300, Sobic.002G333600, Sobic.004G307900, Sobic.002G139700, Sobic.006G008200, Sobic.004G014000, Sobic.005G197200, Sobic.010G099700, Sobic.005G077466, Sobic.002G265133, Sobic.006G061100, Sobic.004G082500, Sobic.005G021700, Sobic.003G117400, Sobic.005G063300, Sobic.009G004900, Sobic.010G233700, Sobic.004G251500, Sobic.006G250300

Regulon: Sobic.006G267900 targets
